Pathway: Homologous recombination - Candidatus Nitrosotenuis chungbukensis
KEGG pathway nck03440
Organism: Candidatus Nitrosotenuis chungbukensis (Prokaryotes > Archaea > Nitrososphaerota > Nitrosotenuis)
Projected from a reference pathway through KEGG orthologs, so not all of it need apply to this organism.
Class: Genetic Information Processing > Replication and repair

Genes
QVH35_01045: DHH family phosphoesterase [K07462; EC 3.1.-.-]
QVH35_02725: recombinase RecA [K04482]
